Organism: Alligator mississippiensis. Proteins placed by automatic annotation (unreviewed entries).

Member: glycine hydroxymethyltransferase (EC 2.1.2.1). Genes: SHMT1 (Y1Q_0014315, A0A151N2C8), Y1Q_0019909 (A0A151PJE9)
  (6R)-5,10-methylene-5,6,7,8-tetrahydrofolate + glycine + H2O = (6S)-5,6,7,8-tetrahydrofolate + L-serine [RHEA:15481]
Member: methylenetetrahydrofolate reductase (NADPH) (EC 1.5.1.53); methylenetetrahydrofolate reductase [NAD(P)H] (EC 1.5.1.20). Genes: MTHFR (Y1Q_0006048, A0A151N4A9)
  (6S)-5-methyl-5,6,7,8-tetrahydrofolate + NADP(+) = (6R)-5,10-methylene-5,6,7,8-tetrahydrofolate + NADPH + H(+) [RHEA:19817]
Member: formate--tetrahydrofolate ligase (EC 6.3.4.3). Genes: Y1Q_0021996 (A0A151NLM7)
  (6S)-5,6,7,8-tetrahydrofolate + formate + ATP = (6R)-10-formyltetrahydrofolate + ADP + phosphate [RHEA:20221]
Member: methenyltetrahydrofolate cyclohydrolase (EC 3.5.4.9); formate--tetrahydrofolate ligase (EC 6.3.4.3). Genes: MTHFD1 (Y1Q_0014800, A0A151M1Z5)
  (6R)-5,10-methenyltetrahydrofolate + H2O = (6R)-10-formyltetrahydrofolate + H(+) [RHEA:23700]
  (6S)-5,6,7,8-tetrahydrofolate + formate + ATP = (6R)-10-formyltetrahydrofolate + ADP + phosphate [RHEA:20221]

Pathway: tetrahydrofolate interconversion (one-carbon metabolism) in Alligator mississippiensis.
